7-cyano-7-deazaguanine biosynthesis in Methylomonas lenta

Class: Purine metabolism. Proteins placed by automatic annotation (unreviewed entries).

Member: 6-carboxytetrahydropterin synthase (EC 4.1.2.50). Genes: A1359_09140 (A0A177NE64), A1359_08125 (A0A177NFS5)
  7,8-dihydroneopterin 3'-triphosphate + H2O = 6-carboxy-5,6,7,8-tetrahydropterin + triphosphate + acetaldehyde + 2 H(+) [RHEA:27966]
Member: 7-carboxy-7-deazaguanine synthase (EC 4.3.99.3). Genes: queE (A1359_05360, A0A177NJG7)
  6-carboxy-5,6,7,8-tetrahydropterin + H(+) = 7-carboxy-7-carbaguanine + NH4(+) [RHEA:27974]
Member: 7-cyano-7-deazaguanine synthase (EC 6.3.4.20). Genes: queC (A1359_05365, A0A177NJJ6)
  7-carboxy-7-carbaguanine + NH4(+) + 2 ATP = 7-cyano-7-carbaguanine + 2 AMP + 2 diphosphate + 2 H(+) [RHEA:27982]
